MapMan bin: Chromatin organisation > post-translational histone modification > histone lysine methylation > AOD group histone demethylase activities
Species: Prasinoderma coloniale
Database: MapMan bin assignment (PLAZA 5.0)
Identifier: 12.3.3.7
Parent bin: Chromatin organisation > post-translational histone modification > histone lysine methylation
Child terms with annotated genes: Chromatin organisation > post-translational histone modification > histone lysine methylation > AOD group histone demethylase activities > lysine-specific demethylase (LDL/KDM1) (1)

Chromatin organisation > post-translational histone modification > histone lysine methylation > AOD group histone demethylase activities > lysine-specific demethylase (LDL/KDM1) (1):
PRCOL_00000133
